A KEGG organism pathway
Organism: Campylobacter cuniculorum (Prokaryotes > Bacteria > Campylobacterota > Campylobacter)
Projected from a reference pathway through KEGG orthologs, so not all of it need apply to this organism.

[Reaction sequence 1]
1. Malonyl-[acyl-carrier protein] => Malonyl-[acp] methyl ester. S-Adenosyl-L-methionine + Malonyl-[acyl-carrier protein] <=> S-Adenosyl-L-homocysteine + Malonyl-[acp] methyl ester (R09543, EC 2.1.1.197). Catalysed by malonyl-CoA O-methyltransferase: bioC (CCUN_1831).
2. Malonyl-[acp] methyl ester => 3-Ketoglutaryl-[acp] methyl ester. Malonyl-[acp] methyl ester + Malonyl-[acyl-carrier protein] <=> 3-Ketoglutaryl-[acp] methyl ester + CO2 + Acyl-carrier protein (R10115, EC 2.3.1.179). Catalysed by 3-oxoacyl-[acyl-carrier-protein] synthase II: fabF (CCUN_1353).
3. 3-Ketoglutaryl-[acp] methyl ester => 3-Hydroxyglutaryl-[acp] methyl ester. 3-Ketoglutaryl-[acp] methyl ester + NADPH + H+ <=> 3-Hydroxyglutaryl-[acp] methyl ester + NADP+ (R10116, EC 1.1.1.100). Catalysed by 3-oxoacyl-[acyl-carrier protein] reductase: fabG (CCUN_1348).
4. 3-Hydroxyglutaryl-[acp] methyl ester => Enoylglutaryl-[acp] methyl ester. 3-Hydroxyglutaryl-[acp] methyl ester <=> Enoylglutaryl-[acp] methyl ester + H2O (R10117, EC 4.2.1.59). Catalysed by 3-hydroxyacyl-[acyl-carrier-protein] dehydratase: fabZ (CCUN_1701).
5. Enoylglutaryl-[acp] methyl ester => Glutaryl-[acp] methyl ester. Enoylglutaryl-[acp] methyl ester + NADPH + H+ <=> Glutaryl-[acp] methyl ester + NADP+ (R10118, EC 1.3.1.10). Catalysed by enoyl-[acyl-carrier protein] reductase I: fabI (CCUN_0544).
6. Glutaryl-[acp] methyl ester => 3-Ketopimeloyl-[acp] methyl ester. Glutaryl-[acp] methyl ester + Malonyl-[acyl-carrier protein] <=> 3-Ketopimeloyl-[acp] methyl ester + CO2 + Acyl-carrier protein (R10119, EC 2.3.1.179). Catalysed by 3-oxoacyl-[acyl-carrier-protein] synthase II: fabF.
7. 3-Ketopimeloyl-[acp] methyl ester => 3-Hydroxypimeloyl-[acp] methyl ester. 3-Ketopimeloyl-[acp] methyl ester + NADPH + H+ <=> 3-Hydroxypimeloyl-[acp] methyl ester + NADP+ (R10120, EC 1.1.1.100). Catalysed by 3-oxoacyl-[acyl-carrier protein] reductase: fabG.
8. 3-Hydroxypimeloyl-[acp] methyl ester => Enoylpimeloyl-[acp] methyl ester. 3-Hydroxypimeloyl-[acp] methyl ester <=> Enoylpimeloyl-[acp] methyl ester + H2O (R10121, EC 4.2.1.59). Catalysed by 3-hydroxyacyl-[acyl-carrier-protein] dehydratase: fabZ.
9. Enoylpimeloyl-[acp] methyl ester => Pimeloyl-[acyl-carrier protein] methyl ester. Enoylpimeloyl-[acp] methyl ester + NADPH + H+ <=> Pimeloyl-[acyl-carrier protein] methyl ester + NADP+ (R10122, EC 1.3.1.10). Catalysed by enoyl-[acyl-carrier protein] reductase I: fabI.
10. Pimeloyl-[acyl-carrier protein] methyl ester => Pimeloyl-[acyl-carrier protein]. Pimeloyl-[acyl-carrier protein] methyl ester + H2O <=> Pimeloyl-[acyl-carrier protein] + Methanol (R09725, EC 3.1.1.85). Catalysed by pimeloyl-[acyl-carrier protein] methyl ester esterase: CCUN_1832.

[Reaction sequence 2]
1. Pimeloyl-[acyl-carrier protein] => 8-Amino-7-oxononanoate. Pimeloyl-[acyl-carrier protein] + L-Alanine <=> 8-Amino-7-oxononanoate + Acyl-carrier protein + CO2 (R10124, EC 2.3.1.47). Catalysed by 8-amino-7-oxononanoate synthase: bioF (CCUN_1833).
2. New starting compound: Pimeloyl-CoA => 8-Amino-7-oxononanoate. Pimeloyl-CoA + L-Alanine <=> 8-Amino-7-oxononanoate + CoA + CO2 (R03210, EC 2.3.1.47). Catalysed by 8-amino-7-oxononanoate synthase: bioF.
3. 8-Amino-7-oxononanoate => 7,8-Diaminononanoate. S-Adenosyl-L-methionine + 8-Amino-7-oxononanoate <=> S-Adenosyl-4-methylthio-2-oxobutanoate + 7,8-Diaminononanoate (R03231, EC 2.6.1.62). Catalysed by adenosylmethionine---8-amino-7-oxononanoate aminotransferase: bioA (CCUN_0050).
4. 7,8-Diaminononanoate => Dethiobiotin. ATP + 7,8-Diaminononanoate + CO2 <=> ADP + Orthophosphate + Dethiobiotin (R03182, EC 6.3.3.3). Catalysed by dethiobiotin synthetase: bioD (CCUN_0049).
5. Dethiobiotin => Biotin. Dethiobiotin + Sulfur donor + 2 S-Adenosyl-L-methionine + 2 e- + 2 H+ <=> Biotin + 2 L-Methionine + 2 5'-Deoxyadenosine (R01078, EC 2.8.1.6). Catalysed by biotin synthase: bioB (CCUN_0364).

[Further reactions]
8-Amino-7-(carboxyamino)nonanoate => Dethiobiotin. 8-Amino-7-(carboxyamino)nonanoate + ATP <=> Dethiobiotin + ADP + Orthophosphate (R12934, EC 6.3.3.3). Catalysed by dethiobiotin synthetase: bioD.
Biotin => Biotinyl-5'-AMP. ATP + Biotin <=> Diphosphate + Biotinyl-5'-AMP (R01074, EC 6.3.4.15). Catalysed by BirA family transcriptional regulator, biotin operon repressor / biotin---[acetyl-CoA-carboxylase] ligase: birA (CCUN_0492).
Biotinyl-5'-AMP => Holo-[carboxylase]. Biotinyl-5'-AMP + Apo-[carboxylase] <=> AMP + Holo-[carboxylase] (R05145, EC 6.3.4.15). Catalysed by BirA family transcriptional regulator, biotin operon repressor / biotin---[acetyl-CoA-carboxylase] ligase: birA.

[Compounds on the reference map, across all species]
L-Lysine; Urea; Biotin; 7,8-Diaminononanoate; Pimeloyl-CoA; 8-Amino-7-oxononanoate; Malonyl-[acyl-carrier protein]; Biotinyl-CoA; Dethiobiotin; Pimelate; Biocytin; Biotinyl-5'-AMP; Holo-[carboxylase]; Malonyl-[acp] methyl ester; Pimeloyl-[acyl-carrier protein]; Pimeloyl-[acyl-carrier protein] methyl ester; 3-Ketoglutaryl-[acp] methyl ester; 3-Hydroxyglutaryl-[acp] methyl ester; Enoylglutaryl-[acp] methyl ester; Glutaryl-[acp] methyl ester; 3-Ketopimeloyl-[acp] methyl ester; 3-Hydroxypimeloyl-[acp] methyl ester; Enoylpimeloyl-[acp] methyl ester; Bisnorbiotin; Tetranorbiotin; Biotin sulfoxide; Biotin sulfone; Long-chain acyl-[acyl-carrier protein]; 8-Amino-7-(carboxyamino)nonanoate

The pathway described above: Biotin metabolism - Campylobacter cuniculorum
KEGG pathway ccun00780
Class: Metabolism > Metabolism of cofactors and vitamins

Biotin (vitamin H or vitamin B7) is the essential cofactor of biotin-dependent carboxylases, such as pyruvate carboxylase and acetyl-CoA carboxylase. Mammals cannot synthesize biotin, while in bacteria, fungi, and plants it is synthesized from pimelate thioester through different pathways. In E. coli and many organisms, pimelate thioester is derived from malonyl-ACP. The pathway starts with the methylation to malonyl-ACP methyl ester, followed by the fatty acid chain elongation cycle to form pimeloyl-ACP methyl ester, which is then demethylated to form pimeloyl-ACP. Pimeloyl-ACP is converted to biotin through the final four steps in the biotin bicyclic ring assembly, which are conserved among biotin-producing organisms. In B. subtilis, biotin is derived from pimeloyl-ACP formed by oxidative cleavage of long-chain acyl-ACPs. Some bacteria synthesize biotin from pimeloyl-CoA derived from pimelate. Biotin is covalently attached to biotin-dependent carboxylase by biotin protein ligase, also known as holocarboxylase synthase in mammals, to form an active holocarboxylase. After degradation of the biotinylated carboxylase into biocytin, it is further degraded by biotinidase to release free biotin, which is recycled in holocarboxylase synthesis. Biotin is catabolized by beta-oxidation of the valeric acid side chain or oxidation of sulfur in the heterocyclic ring.

[Modules complete in this genome]
Biotin biosynthesis, pimeloyl-ACP/CoA => biotin (M00123)
Pimeloyl-ACP biosynthesis, BioC-BioH pathway, malonyl-ACP => pimeloyl-ACP (M00572)

[Related pathways]
Fatty acid biosynthesis
